# Vesicle trafficking > post-Golgi trafficking > vacuolar protein sorting > regulatory factor (COV1)

Organism: Tripterygium wilfordii
Source: MapMan bin assignment (PLAZA 5.0)

Genes assigned to this bin (7):
- TWI09G0308
- TWI31G0825
- TWI32G0993
- TWI34G1160
- TWI53G0972
- TWI63G1474
- TWI75G1090

Identifier: 22.3.3.3
Parent bin: Vesicle trafficking > post-Golgi trafficking > vacuolar protein sorting
